Organism: Mustela putorius furo. Proteins placed by automatic annotation (unreviewed entries).

Sub-pathway: AMP from IMP
Step 1 of 2: adenylosuccinate synthase (EC 6.3.4.4). Genes: M1EGA4, ADSS2 (M3YWC2)
  IMP + L-aspartate + GTP = N(6)-(1,2-dicarboxyethyl)-AMP + GDP + phosphate + 2 H(+) [RHEA:15753]
Step 2 of 2: adenylosuccinate lyase (EC 4.3.2.2). Genes: M1ECR7
  (2S)-2-[5-amino-1-(5-phospho-beta-D-ribosyl)imidazole-4-carboxamido]succinate = 5-amino-1-(5-phospho-beta-D-ribosyl)imidazole-4-carboxamide + fumarate [RHEA:23920]
  N(6)-(1,2-dicarboxyethyl)-AMP = fumarate + AMP [RHEA:16853]

Pathway: AMP biosynthesis via de novo pathway (purine metabolism) in Mustela putorius furo.
